# Protein modification > targeting peptide maturation > mitochondrion > mitochondrial intermediate peptidase (OCT1/MIP)

Organism: Prasinoderma coloniale
Source: MapMan bin assignment (PLAZA 5.0)

Genes assigned to this bin (1):
- PRCOL_00002209

Identifier: 18.11.2.4
Parent bin: Protein modification > targeting peptide maturation > mitochondrion
